A KEGG organism pathway
Organism: Lancefieldella parvula (Prokaryotes > Bacteria > Actinomycetota > Lancefieldella)
Derived from the reference map by orthology, which does not show that the pathway is active here.

[Reactions]
* L-Glutamate => L-Glutamyl-tRNA(Glu). tRNA(Glu) + L-Glutamate + ATP <=> L-Glutamyl-tRNA(Glu) + Diphosphate + AMP (R05578, EC 6.1.1.17). Catalysed by glutamyl-tRNA synthetase: Apar_0504, Apar_1332.
* N1-(5-Phospho-alpha-D-ribosyl)-5,6-dimethylbenzimidazole => alpha-Ribazole. N1-(5-Phospho-alpha-D-ribosyl)-5,6-dimethylbenzimidazole + H2O <=> alpha-Ribazole + Orthophosphate (R04594, EC 3.1.3.73). Catalysed by ribonuclease H / adenosylcobalamin/alpha-ribazole phosphatase: Apar_0724.

This pathway is Porphyrin metabolism - Lancefieldella parvula.
KEGG pathway apv00860
Class: Metabolism > Metabolism of cofactors and vitamins
